DTDP-L-rhamnose biosynthesis in Parasporobacterium paucivorans DSM 15970

Class: Carbohydrate biosynthesis. Proteins placed by automatic annotation (unreviewed entries).

Member: dTDP-4-dehydrorhamnose 3,5-epimerase (EC 5.1.3.13). Genes: SAMN02745691_02068 (A0A1M6JTY4)
  dTDP-4-dehydro-6-deoxy-alpha-D-glucose = dTDP-4-dehydro-beta-L-rhamnose [RHEA:16969]
Other members. Genes: SAMN02745691_02065 (A0A1M6JTL4)
